xyloglucan degradation II (exoglucanase) in Penicillium fuscoglaucum
Subsystem of Pfuscoglaucum (Penicillium-GEMs), a genome-scale metabolic model of Penicillium fuscoglaucum. It holds 3 reactions and 1 gene.
The model file names no subsystems; reactions are grouped by the subsystem or pathway that their identifiers have in BiGG, VMH, KEGG or MetaCyc, so a group may be only a fragment of its pathway.

1. xyloglucan XLLG oligosaccharide beta-galactosidase
   2 H2O + XLLG xyloglucan oligosaccharide -> XXXG xyloglucan oligosaccharide + 2 D-galactopyranose  (CCO-CYTOSOL)
   Genes: PfusFM041S041-1g07073

2. xyloglucan XLXG oligosaccharide beta-galactosidase
   H2O + XLXG xyloglucan oligosaccharide -> D-galactopyranose + XXXG xyloglucan oligosaccharide  (CCO-CYTOSOL)
   Genes: PfusFM041S041-1g07073

3. xyloglucan XXLG oligosaccharide beta-galactosidase
   H2O + XXLG xyloglucan oligosaccharide -> D-galactopyranose + XXXG xyloglucan oligosaccharide  (CCO-CYTOSOL)
   Genes: PfusFM041S041-1g07073